L-homocysteine biosynthesis in Aspergillus phoenicis ATCC 13157

Class: Amino-acid biosynthesis. Proteins placed by automatic annotation (unreviewed entries).

Sub-pathway: L-homocysteine from S-adenosyl-L-homocysteine
Step 1 of 1: adenosylhomocysteinase (EC 3.13.2.1). Genes: M752DRAFT_272368 (A0A370Q158)
  S-adenosyl-L-homocysteine + H2O = L-homocysteine + adenosine [RHEA:21708]
